A KEGG organism pathway
Organism: Xenorhabdus griffiniae (Prokaryotes > Bacteria > Enterobacteria > Xenorhabdus)
Projected from a reference pathway through KEGG orthologs, so not all of it need apply to this organism.
Only part of this genome's gene assignments is listed here.

[Reaction sequence 1]
1) L-Glutamine => Carbamoyl phosphate. 2 ATP + L-Glutamine + HCO3- + H2O <=> 2 ADP + Orthophosphate + L-Glutamate + Carbamoyl phosphate (R00575, EC 6.3.5.5). Catalysed by carbamoyl-phosphate synthase large subunit: carB (QL128_17550); carbamoyl-phosphate synthase small subunit: carA (QL128_17545).
2) Carbamoyl phosphate => N-Carbamoyl-L-aspartate. Carbamoyl phosphate + L-Aspartate <=> Orthophosphate + N-Carbamoyl-L-aspartate (R01397, EC 2.1.3.2). Catalysed by aspartate carbamoyltransferase catalytic subunit: pyrB (QL128_18930); aspartate carbamoyltransferase regulatory subunit: pyrI (QL128_18990).
3) N-Carbamoyl-L-aspartate <=> (S)-Dihydroorotate. (S)-Dihydroorotate + H2O <=> N-Carbamoyl-L-aspartate (R01993, EC 3.5.2.3). Catalysed by dihydroorotase: pyrC (QL128_11930).
4) (S)-Dihydroorotate <=> Orotate. (S)-Dihydroorotate + Quinone <=> Orotate + Hydroquinone (R01868, EC 1.3.5.2). Catalysed by dihydroorotate dehydrogenase: pyrD (QL128_12530).
5) Orotate + 5-Phospho-alpha-D-ribose 1-diphosphate <=> Orotidine 5'-phosphate. Orotidine 5'-phosphate + Diphosphate <=> Orotate + 5-Phospho-alpha-D-ribose 1-diphosphate (R01870, EC 2.4.2.10). Catalysed by orotate phosphoribosyltransferase: pyrE (QL128_20705).
6) Orotidine 5'-phosphate => UMP. Orotidine 5'-phosphate <=> UMP + CO2 (R00965, EC 4.1.1.23). Catalysed by orotidine-5'-phosphate decarboxylase: pyrF (QL128_10010).

[Reaction sequence 2]
1) UDP => dUDP. dUDP + Thioredoxin disulfide + H2O <=> Thioredoxin + UDP (R02018, EC 1.17.4.1). Catalysed by ribonucleoside-diphosphate reductase alpha chain: nrdA (QL128_07405); ribonucleoside-diphosphate reductase beta chain: nrdB (QL128_07410).
2) dUDP <=> dUTP. ATP + dUDP <=> ADP + dUTP (R02331, EC 2.7.4.6). Catalysed by nucleoside-diphosphate kinase: ndk (QL128_06485).
3) dUTP => dUMP. dUTP + H2O <=> dUMP + Diphosphate (R02100, EC 3.6.1.23). Catalysed by dUTP diphosphatase: dut (QL128_20695).
4) dUMP => dTMP. dUMP + 5,10-Methylenetetrahydrofolate <=> Dihydrofolate + dTMP (R02101, EC 2.1.1.45). Catalysed by thymidylate synthase: thyA (QL128_18125).
5) dTMP => dTDP. ATP + dTMP <=> ADP + dTDP (R02094, EC 2.7.4.9). Catalysed by dTMP kinase: tmk (QL128_07665).
6) dTDP <=> dTTP. ATP + dTDP <=> ADP + dTTP (R02093, EC 2.7.4.6). Catalysed by nucleoside-diphosphate kinase: ndk.

[Reaction sequence 3]
1) UMP <=> UDP. ATP + UMP <=> ADP + UDP (R00158, EC 2.7.4.22). Catalysed by uridylate kinase: pyrH (QL128_03190).
2) UDP <=> UTP. ATP + UDP <=> ADP + UTP (R00156, EC 2.7.4.6). Catalysed by nucleoside-diphosphate kinase: ndk.
3) UTP => CTP. ATP + UTP + Ammonia <=> ADP + Orthophosphate + CTP (R00571, EC 6.3.4.2). Catalysed by CTP synthase: pyrG (QL128_04245). Alternatively: ATP + UTP + L-Glutamine + H2O <=> ADP + Orthophosphate + CTP + L-Glutamate (R00573, EC 6.3.4.2). Catalysed by CTP synthase: pyrG.
4) CTP <=> CDP. ATP + CDP <=> ADP + CTP (R00570, EC 2.7.4.6). Catalysed by nucleoside-diphosphate kinase: ndk.

[Reaction sequence 4]
1) ADP => dADP. dADP + Thioredoxin disulfide + H2O <=> Thioredoxin + ADP (R02017, EC 1.17.4.1). Catalysed by ribonucleoside-diphosphate reductase alpha chain: nrdA; ribonucleoside-diphosphate reductase beta chain: nrdB.
2) dADP => dATP. ATP + dADP <=> ADP + dATP (R01137, EC 2.7.4.6). Catalysed by nucleoside-diphosphate kinase: ndk.
3) New starting compound: GDP => dGDP. dGDP + Thioredoxin disulfide + H2O <=> GDP + Thioredoxin (R02019, EC 1.17.4.1). Catalysed by ribonucleoside-diphosphate reductase alpha chain: nrdA; ribonucleoside-diphosphate reductase beta chain: nrdB.
4) dGDP => dGTP. ATP + dGDP <=> ADP + dGTP (R01857, EC 2.7.4.6). Catalysed by nucleoside-diphosphate kinase: ndk.
5) New starting compound: CDP => dCDP. dCDP + Thioredoxin disulfide + H2O <=> Thioredoxin + CDP (R02024, EC 1.17.4.1). Catalysed by ribonucleoside-diphosphate reductase alpha chain: nrdA; ribonucleoside-diphosphate reductase beta chain: nrdB.
6) dCDP <=> dCTP. ATP + dCDP <=> ADP + dCTP (R02326, EC 2.7.4.6). Catalysed by nucleoside-diphosphate kinase: ndk.
7) New starting compound: UDP => dUDP. Reaction R02018 (nrdA, nrdB), as in step 1 of reaction sequence 2.
8) dUDP <=> dUTP. Reaction R02331 (ndk), as in step 2 of reaction sequence 2.

[Further reactions]
- Uracil => (Z)-3-Ureidoacrylate peracid. Uracil + Reduced FMN + Oxygen <=> (Z)-3-Ureidoacrylate peracid + FMN (R09936, EC 1.14.99.46). Catalysed by pyrimidine oxygenase: QL128_16455.
- 3-Oxopropanoate => 3-Hydroxypropanoate. 3-Hydroxypropanoate + NADP+ <=> 3-Oxopropanoate + NADPH + H+ (R09289, EC 1.1.1.-). Catalysed by 3-hydroxy acid dehydrogenase / malonic semialdehyde reductase: ydfG (QL128_10140).
- Uracil => UMP. UMP + Diphosphate <=> Uracil + 5-Phospho-alpha-D-ribose 1-diphosphate (R00966, EC 2.4.2.9). Catalysed by uracil phosphoribosyltransferase: upp (QL128_07980).
- UMP => Uridine. UMP + H2O <=> Uridine + Orthophosphate (R00963, EC 3.1.3.5). Catalysed by 5'/3'-nucleotidase: surE (QL128_03770); 5'-nucleotidase / UDP-sugar diphosphatase: ushA (QL128_16530).
- Uridine => UMP. ATP + Uridine <=> ADP + UMP (R00964, EC 2.7.1.48). Catalysed by uridine kinase: udk (QL128_12930).
- Uracil <=> Pseudouridine 5'-phosphate. Uracil + D-Ribose 5-phosphate <=> Pseudouridine 5'-phosphate + H2O (R01055, EC 4.2.1.70). Catalysed by pseudouridylate synthase: QL128_11340.
- UMP => Uracil. UMP + H2O <=> Uracil + D-Ribose 5-phosphate (R12955, EC 3.2.2.10). Catalysed by pyrimidine/purine-5'-nucleotide nucleosidase: ppnN (QL128_17910).
- Uridine => UMP. UTP + Uridine <=> UDP + UMP (R00967). Catalysed by uridine kinase: udk.
- Uridine => UMP. GTP + Uridine <=> GDP + UMP (R00968, EC 2.7.1.48). Catalysed by uridine kinase: udk.
- Uridine => UMP. ITP + Uridine <=> IDP + UMP (R00970). Catalysed by uridine kinase: udk.
- Uridine => Uracil. Uridine + H2O <=> Uracil + D-Ribose (R01080, EC 3.2.2.3). Catalysed by inosine/uridine nucleosidase: QL128_17690.
- Uridine <=> Uracil. Uridine + Orthophosphate <=> Uracil + alpha-D-Ribose 1-phosphate (R01876, EC 2.4.2.3). Catalysed by uridine phosphorylase: udp (QL128_03535).
- Uridine => UMP. dGTP + Uridine <=> dGDP + UMP (R01880). Catalysed by uridine kinase: udk.
- Uridine => UMP. dTTP + Uridine <=> dTDP + UMP (R02097). Catalysed by uridine kinase: udk.
- Uridine => UMP. dCTP + Uridine <=> dCDP + UMP (R02327). Catalysed by uridine kinase: udk.
- Uridine => UMP. dUTP + Uridine <=> dUDP + UMP (R02332). Catalysed by uridine kinase: udk.
- dUMP => dUDP. ATP + dUMP <=> ADP + dUDP (R02098, EC 2.7.4.9). Catalysed by dTMP kinase: tmk.
- dUMP => Deoxyuridine. dUMP + H2O <=> Deoxyuridine + Orthophosphate (R02102, EC 3.1.3.5, 3.1.3.89). Catalysed by 5'/3'-nucleotidase: surE; 5'-deoxynucleotidase: yfbR (QL128_07105); 5'-nucleotidase / UDP-sugar diphosphatase: ushA.
- Deoxyuridine => dUMP. ATP + Deoxyuridine <=> ADP + dUMP (R02099, EC 2.7.1.21). Catalysed by thymidine kinase: QL128_09815.
- Deoxyuridine <=> Uracil. Deoxyuridine + Orthophosphate <=> Uracil + 2-Deoxy-D-ribose 1-phosphate (R02484, EC 2.4.2.3, 2.4.2.4). Catalysed by uridine phosphorylase: udp; thymidine phosphorylase: deoA (QL128_17595).
- dTMP => Thymidine. dTMP + H2O <=> Thymidine + Orthophosphate (R01569, EC 3.1.3.5, 3.1.3.89). Catalysed by 5'/3'-nucleotidase: surE; 5'-deoxynucleotidase: yfbR; 5'-nucleotidase / UDP-sugar diphosphatase: ushA.
- Thymidine => dTMP. ATP + Thymidine <=> ADP + dTMP (R01567, EC 2.7.1.21). Catalysed by thymidine kinase: QL128_09815.
- dTMP => Thymine. dTMP + H2O <=> Thymine + 2-Deoxy-D-ribose 1-phosphate (R12956, EC 3.2.2.10). Catalysed by pyrimidine/purine-5'-nucleotide nucleosidase: ppnN.
- Thymidine <=> Thymine + 2-Deoxy-D-ribose 1-phosphate. Thymidine + Orthophosphate <=> Thymine + 2-Deoxy-D-ribose 1-phosphate (R01570, EC 2.4.2.4). Catalysed by thymidine phosphorylase: deoA.
- dTTP => dTMP. dTTP + H2O <=> dTMP + Diphosphate (R11323, EC 3.6.1.9). Catalysed by nucleoside triphosphate diphosphatase: mazG (QL128_04255).
- UTP => UMP. UTP + H2O <=> UMP + Diphosphate (R00662, EC 3.6.1.9). Catalysed by nucleoside triphosphate diphosphatase: mazG.
- UTP => dUTP. UTP + Formate <=> dUTP + CO2 + H2O (R11635, EC 1.1.98.6). Catalysed by ribonucleoside-triphosphate reductase (formate): nrdD (QL128_19000).
- CTP => CMP. CTP + H2O <=> CMP + Diphosphate (R00515, EC 3.6.1.9). Catalysed by nucleoside triphosphate diphosphatase: mazG.
- CMP => Cytosine. CMP + H2O <=> Cytosine + D-Ribose 5-phosphate (R00510, EC 3.2.2.10). Catalysed by pyrimidine/purine-5'-nucleotide nucleosidase: ppnN.
- Cytidine => CMP. ATP + Cytidine <=> ADP + CMP (R00513, EC 2.7.1.48). Catalysed by uridine kinase: udk.
- CMP => Cytidine. CMP + H2O <=> Cytidine + Orthophosphate (R00511, EC 3.1.3.5). Catalysed by 5'/3'-nucleotidase: surE; 5'-nucleotidase / UDP-sugar diphosphatase: ushA.
- Cytidine => CMP. UTP + Cytidine <=> UDP + CMP (R00516). Catalysed by uridine kinase: udk.
- CMP <=> CDP. ATP + CMP <=> ADP + CDP (R00512, EC 2.7.4.25). Catalysed by CMP/dCMP kinase: cmk (QL128_12650).
- dCMP => Deoxycytidine. dCMP + H2O <=> Deoxycytidine + Orthophosphate (R01664, EC 3.1.3.5, 3.1.3.89). Catalysed by 5'/3'-nucleotidase: surE; 5'-deoxynucleotidase: yfbR; 5'-nucleotidase / UDP-sugar diphosphatase: ushA.
- dCMP <=> dCDP. ATP + dCMP <=> ADP + dCDP (R01665, EC 2.7.4.25). Catalysed by CMP/dCMP kinase: cmk.
- 2'-Deoxy-5-hydroxymethylcytidine-5'-diphosphate => 2'-Deoxy-5-hydroxymethylcytidine-5'-triphosphate. 2'-Deoxy-5-hydroxymethylcytidine-5'-diphosphate + ATP <=> 2'-Deoxy-5-hydroxymethylcytidine-5'-triphosphate + ADP (R00139, EC 2.7.4.6). Catalysed by nucleoside-diphosphate kinase: ndk.
- Deoxycytidine => Deoxyuridine. Deoxycytidine + H2O <=> Deoxyuridine + Ammonia (R02485, EC 3.5.4.5). Catalysed by cytidine deaminase: cdd (QL128_12955), QL128_17310.
- dCTP => dUTP. dCTP + H2O <=> dUTP + Ammonia (R02325, EC 3.5.4.13). Catalysed by dCTP deaminase: dcd (QL128_12925).
- Cytidine => CMP. GTP + Cytidine <=> GDP + CMP (R00517, EC 2.7.1.48). Catalysed by uridine kinase: udk.
- Cytidine => CMP. dATP + Cytidine <=> dADP + CMP (R01548). Catalysed by uridine kinase: udk.
- Cytidine => Uridine. Cytidine + H2O <=> Uridine + Ammonia (R01878, EC 3.5.4.5). Catalysed by cytidine deaminase: cdd, QL128_17310.
- Cytidine => CMP. dGTP + Cytidine <=> dGDP + CMP (R02091). Catalysed by uridine kinase: udk.
- Cytidine => CMP. dCTP + Cytidine <=> dCDP + CMP (R02371). Catalysed by uridine kinase: udk.
- Cytidine => CMP. dUTP + Cytidine <=> dUDP + CMP (R02372). Catalysed by uridine kinase: udk.
- CTP => dCTP. CTP + Formate <=> dCTP + CO2 + H2O (R11636, EC 1.1.98.6). Catalysed by ribonucleoside-triphosphate reductase (formate): nrdD.
- Pseudouridine => Pseudouridine 5'-phosphate. ATP + Pseudouridine <=> ADP + Pseudouridine 5'-phosphate (R03315, EC 2.7.1.83). Catalysed by pseudouridine kinase: QL128_04795, QL128_11345.
- 2',3'-Cyclic UMP => 3'-UMP. 2',3'-Cyclic UMP + H2O <=> 3'-UMP (R03538, EC 3.1.4.16). Catalysed by 2',3'-cyclic-nucleotide 2'-phosphodiesterase / 3'-nucleotidase: QL128_17165.
- 3'-UMP => Uridine. 3'-UMP + H2O <=> Uridine + Orthophosphate (R01877, EC 3.1.3.6). Catalysed by 2',3'-cyclic-nucleotide 2'-phosphodiesterase / 3'-nucleotidase: QL128_17165; 5'/3'-nucleotidase: surE.
- 2',3'-Cyclic CMP => 3'-CMP. 2',3'-Cyclic CMP + H2O <=> 3'-CMP (R03929, EC 3.1.4.16). Catalysed by 2',3'-cyclic-nucleotide 2'-phosphodiesterase / 3'-nucleotidase: QL128_17165.
- 3'-CMP => Cytidine. 3'-CMP + H2O <=> Cytidine + Orthophosphate (R02370, EC 3.1.3.6). Catalysed by 2',3'-cyclic-nucleotide 2'-phosphodiesterase / 3'-nucleotidase: QL128_17165; 5'/3'-nucleotidase: surE.

This pathway is Pyrimidine metabolism - Xenorhabdus griffiniae.
KEGG pathway xgr00240
Class: Metabolism > Nucleotide metabolism

[Modules complete in this genome]
- De novo pyrimidine biosynthesis, glutamine (+ PRPP) => UMP (M00051)
- Pyrimidine ribonucleotide biosynthesis, UMP => UDP/UTP,CDP/CTP (M00052)
- Deoxyribonucleotide biosynthesis, ADP/GDP/CDP/UDP => dATP/dGTP/dCTP/dUTP (M00053)
- Pyrimidine deoxyribonucleotide biosynthesis, UDP => dTTP (M00938)
